Pathway: beta-Lactam resistance - Bacillus stercoris
KEGG pathway bstr01501
Organism: Bacillus stercoris (Prokaryotes > Bacteria > Bacilli > Bacillus)
Genes are placed on KEGG's reference pathway by orthology. The organism may not use every step.
Class: Human Diseases > Drug resistance: antimicrobial

## Interactions and regulation (reference wiring, genes placed by orthology)
- blaOXA inhibits beta-Lactam antibiotics.
- beta-Lactam antibiotics inhibits QI003_11080 [mrcA]/QI003_14510 [mrcA], pbpF and bmrA.
- beta-Lactam antibiotics indirectly activates oppA group (oppA, oppB, oppC, oppD, oppF).
- oppA group indirectly activates nagZ.

## Genes
- nagZ (QI003_01075): beta-N-acetylhexosaminidase [K01207; EC 3.2.1.52]
- oppA (QI003_06160): oligopeptide ABC transporter substrate-binding protein OppA [K15580]
- oppB (QI003_06165): oligopeptide ABC transporter permease OppB [K15581]
- oppC (QI003_06170): oligopeptide ABC transporter permease OppC [K15582]
- oppD (QI003_06175): oligopeptide ABC transporter ATP-binding protein OppD [K15583]
- oppF (QI003_06180): oligopeptide ABC transporter ATP-binding protein OppF [K10823]
- bmrA (QI003_20875): multidrug resistance ABC transporter ATP-binding protein/permease BmrA [K18104; EC 7.6.2.2]
- QI003_11080: PBP1A family penicillin-binding protein [K05366; EC 2.4.99.28, 3.4.16.4]
- QI003_14510: PBP1A family penicillin-binding protein [K05366; EC 2.4.99.28, 3.4.16.4]
- pbpF (QI003_05510): transglycosylase domain-containing protein [K12555; EC 2.4.99.28, 3.4.16.4]
- blaOXA (QI003_01275): class D beta-lactamase [K17838; EC 3.5.2.6]
